# Chromatin organisation > post-translational histone modification > histone lysine methylation > class-I histone methyltransferase activities

Organism: Anthoceros agrestis
Source: MapMan bin assignment (PLAZA 5.0)

Chromatin organisation > post-translational histone modification > histone lysine methylation > class-I histone methyltransferase activities > PRC2 histone methylation complex (7):
- AagrBONN_evm.TU.Sc2ySwM_368.1761
- AagrBONN_evm.TU.Sc2ySwM_344.5018
- AagrBONN_evm.TU.Sc2ySwM_228.5637
- AagrBONN_evm.TU.Sc2ySwM_344.351
- AagrBONN_evm.TU.Sc2ySwM_362.2385
- AagrBONN_evm.TU.Sc2ySwM_117.25
- AagrBONN_evm.TU.Sc2ySwM_362.1684

Identifier: 12.3.3.2
Parent bin: Chromatin organisation > post-translational histone modification > histone lysine methylation
Child terms with annotated genes: Chromatin organisation > post-translational histone modification > histone lysine methylation > class-I histone methyltransferase activities > PRC2 histone methylation complex (7)
